Vibrio sp. HDW18
================

Carbohydrate-active enzymes of this genome, by CAZy family (locus or protein name [GenBank protein]).
Taxonomy ID: 2714948
Lineage: cellular organisms; Bacteria; Pseudomonadati; Pseudomonadota; Gammaproteobacteria; Vibrionales; Vibrionaceae; Vibrio; unclassified Vibrio
Glycoside Hydrolases (GH) in 34 proteins; GlycosylTransferases (GT) in 21 proteins; Polysaccharide Lyases (PL) in 2 proteins; Carbohydrate Esterases (CE) in 3 proteins; Auxiliary Activitys (AA) in 1 proteins; Carbohydrate-Binding Modules (CBM) in 13 proteins

GH1 (1): G7083_11650 (fragment) [QIL84429.1]
GH2 (1): G7083_09310 [QIL86567.1]
GH3 (2): G7083_13540 [QIL86900.1]; G7083_08850 (NagZ) [QIL85956.1]
GH5+CBM27 (1): G7083_14240 [QIL87027.1]
GH9 (1): G7083_03415 [QIL85051.1]
GH13 (2): G7083_12375 [QIL86694.1]; G7083_12040 [QIL86634.1]
GH18+CBM5 (1): G7083_10370 [QIL86578.1]
GH18+CBM5+CBM5 (1): G7083_13930 [QIL86969.1]
GH20 (2): G7083_03425 [QIL85053.1]; G7083_02640 [QIL84907.1]
GH23 (3): G7083_04175 (MltC) [QIL85188.1]; G7083_09490 (MltF) [QIL86572.1]; G7083_08875 (SltY) [QIL85961.1]
GH23+CBM50+CBM50+CBM50 (1): G7083_02705 [QIL84919.1]
GH24 (1): G7083_14645 [QIL87131.1]
GH26 (1): G7083_13535 [QIL86899.1]
GH32 (1): G7083_14200 [QIL87019.1]
GH42 (1): G7083_10865 [QIL86304.1]
GH53 (1): G7083_10860 [QIL86303.1]
GH73 (1): G7083_02530 (FlgJ) [QIL84886.1]
GH77 (1): G7083_12790 (MalQ) [QIL86771.1]
GH94 (1): G7083_03430 [QIL85054.1]
GH102 (1): G7083_03020 (MltA) [QIL84980.1]
GH130 (2): G7083_13565 [QIL86904.1]; G7083_13560 [QIL86903.1]
GH186 (1): G7083_00615 [QIL84544.1]
GHnc (3): G7083_00245 [QIL84476.1]; G7083_01690 (MltG) [QIL84740.1]; G7083_09785 [QIL86108.1]
GT2 (3): G7083_05530 [QIL85396.1]; G7083_09340 [QIL86034.1]; G7083_00620 (MdoH) [QIL84545.1]
GT4 (2): G7083_09685 [QIL86089.1]; G7083_05395 [QIL85370.1]
GT4+CE4 (1): G7083_05455 [QIL85382.1]
GT9 (3): G7083_05535 [QIL85397.1]; G7083_05525 [QIL85395.1]; G7083_05475 (WaaF) [QIL85386.1]
GT19 (1): G7083_02740 (LpxB) [QIL84926.1]
GT25 (1): G7083_05470 [QIL85385.1]
GT26 (1): G7083_09720 [QIL86095.1]
GT28 (1): G7083_08615 (MurG) [QIL86554.1]
GT30 (1): G7083_05485 [QIL85388.1]
GT32 (1): G7083_05480 [QIL85387.1]
GT35 (1): G7083_12785 [QIL86770.1]
GT51 (2): G7083_07565 [QIL85727.1]; G7083_03480 (MrcB) [QIL85061.1]
GT119 (2): G7083_08610 (FtsW) [QIL85911.1]; G7083_09790 (RodA) [QIL86109.1]
GT121 (1): G7083_05465 [QIL85384.1]
PLnc (2): G7083_05400 [QIL85371.1]; G7083_09730 [QIL86097.1]
CE9 (1): G7083_09980 (NagA) [QIL86146.1]
CE11 (1): G7083_08640 (LpxC) [QIL85916.1]
AA10+CBM73 (1): G7083_13145 (GbpA) [QIL86832.1]
CBM41+CBM41+CBM48+GH13 (1): G7083_07025 (PulA) [QIL85624.1]
CBM48+GH13 (2): G7083_12430 (GlgX) [QIL86705.1]; G7083_12795 (GlgB) [QIL86772.1]
CBM50 (3): G7083_12485 [QIL87098.1]; G7083_03805 (NlpD) [QIL85116.1]; G7083_05965 [QIL85457.1]
CBM50+CBM50+CBM50 (1): G7083_04770 [QIL85276.1]